# Pyruvate metabolism - Pezoporus occidentalis (night parrot)
KEGG pathway pocc00620
Organism: Pezoporus occidentalis (night parrot) (Eukaryotes > Animals > Birds > Psittaciformes)
Projected from a reference pathway through KEGG orthologs, so not all of it need apply to this organism.
Only part of this genome's gene assignments is listed here.
Class: Metabolism > Carbohydrate metabolism

[Reactions]
- Pyruvate + Thiamin diphosphate => 2-(alpha-Hydroxyethyl)thiamine diphosphate. Pyruvate + Thiamin diphosphate <=> 2-(alpha-Hydroxyethyl)thiamine diphosphate + CO2 (R00014, EC 1.2.4.1). Catalysed by pyruvate dehydrogenase E1 component subunit beta: PDHB (134169548).
- 2-(alpha-Hydroxyethyl)thiamine diphosphate + Enzyme N6-(lipoyl)lysine <=> [Dihydrolipoyllysine-residue acetyltransferase] S-acetyldihydrolipoyllysine + Thiamin diphosphate (R03270, EC 1.2.4.1). Catalysed by pyruvate dehydrogenase E1 component subunit beta: PDHB.
- [Dihydrolipoyllysine-residue acetyltransferase] S-acetyldihydrolipoyllysine <=> Acetyl-CoA + Enzyme N6-(dihydrolipoyl)lysine. Acetyl-CoA + Enzyme N6-(dihydrolipoyl)lysine <=> CoA + [Dihydrolipoyllysine-residue acetyltransferase] S-acetyldihydrolipoyllysine (R02569, EC 2.3.1.12). Catalysed by pyruvate dehydrogenase E2 component (dihydrolipoyllysine-residue acetyltransferase): DLAT (134158588).
- Enzyme N6-(dihydrolipoyl)lysine <=> Enzyme N6-(lipoyl)lysine. Enzyme N6-(dihydrolipoyl)lysine + NAD+ <=> Enzyme N6-(lipoyl)lysine + NADH + H+ (R07618, EC 1.8.1.4). Catalysed by dihydrolipoyl dehydrogenase: DLD (134173858).
- Oxaloacetate <=> (S)-Malate. (S)-Malate + NAD+ <=> Oxaloacetate + NADH + H+ (R00342, EC 1.1.1.37). Catalysed by malate dehydrogenase: MDH2 (134161747).
- Phosphoenolpyruvate => Pyruvate. ATP + Pyruvate <=> ADP + Phosphoenolpyruvate (R00200, EC 2.7.1.40). Catalysed by pyruvate kinase: PKM (134160259).
- Acetyl phosphate => Acetate. Acetyl phosphate + H2O <=> Acetate + Orthophosphate (R00317, EC 3.6.1.7). Catalysed by acylphosphatase: ACYP2 (134158738).
- Acetyl-CoA => Acetate. Acetyl-CoA + H2O <=> CoA + Acetate (R00227, EC 3.1.2.1). Catalysed by acetyl-CoA hydrolase: ACOT12 (134161223).
- Acetate <=> Acetyl adenylate. ATP + Acetate <=> Diphosphate + Acetyl adenylate (R00316, EC 6.2.1.1). Catalysed by acetyl-CoA synthetase: ACSS2 (134156221), ACSS1 (134157203).
- Acetyl adenylate <=> Acetyl-CoA. Acetyl adenylate + CoA <=> AMP + Acetyl-CoA (R00236, EC 6.2.1.1). Catalysed by acetyl-CoA synthetase: ACSS2, ACSS1.
- Pyruvate => Oxaloacetate. ATP + Pyruvate + HCO3- <=> ADP + Orthophosphate + Oxaloacetate (R00344, EC 6.4.1.1). Catalysed by pyruvate carboxylase: PC (134170768).
- Acetyl-CoA => Malonyl-CoA. ATP + Acetyl-CoA + HCO3- <=> ADP + Orthophosphate + Malonyl-CoA (R00742, EC 6.4.1.2). Catalysed by acetyl-CoA carboxylase / biotin carboxylase 2: ACACB (134161963); acetyl-CoA carboxylase / biotin carboxylase 1: ACACA (134162180).
- Phosphoenolpyruvate => Pyruvate. Nucleoside triphosphate + Pyruvate <=> NDP + Phosphoenolpyruvate (R02320, EC 2.7.1.40). Catalysed by pyruvate kinase: PKM.
- (S)-Malate <=> Fumarate. (S)-Malate <=> Fumarate + H2O (R01082, EC 4.2.1.2). Catalysed by fumarate hydratase, class II: FH (134159731).
- (S)-Lactate <=> Pyruvate. (S)-Lactate + NAD+ <=> Pyruvate + NADH + H+ (R00703, EC 1.1.1.27). Catalysed by L-lactate dehydrogenase: 134168444, LDHB (134172041).
- Ethanol <=> Acetaldehyde. Ethanol + NADP+ <=> Acetaldehyde + NADPH + H+ (R00746, EC 1.1.1.2). Catalysed by alcohol dehydrogenase (NADP+): AKR1A1 (134165817).
- Acetaldehyde <=> Acetate. Acetaldehyde + NAD+ + H2O <=> Acetate + NADH + H+ (R00710, EC 1.2.1.3). Catalysed by aldehyde dehydrogenase family 9 member A1: ALDH9A1 (134155265).
- (R)-S-Lactoylglutathione => (R)-Lactate. (R)-S-Lactoylglutathione + H2O <=> Glutathione + (R)-Lactate (R01736, EC 3.1.2.6). Catalysed by hydroxyacylglutathione hydrolase: 134163858.
- (R)-Lactaldehyde <=> Methylglyoxal. (R)-Lactaldehyde + NAD+ <=> Methylglyoxal + NADH + H+ (R02527, EC 1.1.1.79). Catalysed by glyoxylate/hydroxypyruvate reductase: 134168488.
- (R)-S-Lactoylglutathione <=> Methylglyoxal. (R)-S-Lactoylglutathione <=> Glutathione + Methylglyoxal (R02530, EC 4.4.1.5). Catalysed by lactoylglutathione lyase: GLO1 (134169260).
